Organism: Yimella lutea. Proteins placed by automatic annotation (unreviewed entries).

Sub-pathway: menaquinol from 1,4-dihydroxy-2-naphthoate
Step 1 of 2: 1,4-dihydroxy-2-naphthoate polyprenyltransferase (EC 2.5.1.74). Genes: menA (FB459_0861, A0A542EDQ1)
  an all-trans-polyprenyl diphosphate + 1,4-dihydroxy-2-naphthoate + H(+) = a 2-demethylmenaquinol + CO2 + diphosphate [RHEA:26478]
Step 2 of 2: demethylmenaquinone methyltransferase (EC 2.1.1.163). Genes: menG (FB459_0900, A0A542EDV3)
  a 2-demethylmenaquinol + S-adenosyl-L-methionine = a menaquinol + S-adenosyl-L-homocysteine + H(+) [RHEA:42640]

Not placed at a step:
Member: o-succinylbenzoate synthase (EC 4.2.1.113). Genes: menC (FB459_0866, A0A542EDP9)
  (1R,6R)-6-hydroxy-2-succinyl-cyclohexa-2,4-diene-1-carboxylate = 2-succinylbenzoate + H2O [RHEA:10196]
Member: 2-succinyl-5-enolpyruvyl-6-hydroxy-3-cyclohexene-1-carboxylic-acid synthase (EC 2.2.1.9). Genes: menD (FB459_0888, A0A542EDU4)
  isochorismate + 2-oxoglutarate + H(+) = 5-enolpyruvoyl-6-hydroxy-2-succinyl-cyclohex-3-ene-1-carboxylate + CO2 [RHEA:25593]
Member: 1,4-dihydroxy-2-naphthoyl-CoA synthase (EC 4.1.3.36). Genes: menB (FB459_0867, A0A542EDS3)
  2-succinylbenzoyl-CoA + H(+) = 1,4-dihydroxy-2-naphthoyl-CoA + H2O [RHEA:26562]

Pathway: menaquinone biosynthesis (quinol/quinone metabolism) in Yimella lutea.
